Bile acid metabolism in Eubacterium dolichum DSM 3991
Subsystem of AGORA2 Eubacterium dolichum DSM 3991, a genome-scale metabolic model of Eubacterium dolichum DSM 3991, version 2.01. It holds 6 reactions and 2 genes.

1. NAD(H)-dependent delta4-cholenoyl-CoA oxidoreductase, cholate 7-alpha/beta dehydroxylation pathway (BAICDH1)
   3-dehydro-Choloyl-CoA + NAD+ <-> 3-dehydro-delta-4,6-Lithocholate + H+ + NADH  (cytosol)
   Genes: 428127.7.1629_11.peg or 428127.7.1630_12.peg

2. NADP(H)-dependent delta4-cholenoyl-CoA oxidoreductase, cholate 7-alpha/beta dehydroxylation pathway (BAICDH4)
   3-dehydro-Choloyl-CoA + NADP+ <-> 3-dehydro-delta-4,6-Lithocholate + H+ + NADPH  (cytosol)
   Genes: 428127.7.1629_11.peg or 428127.7.1630_12.peg

3. NAD(H)-dependent delta4-cholenoyl-CoA oxidoreductase, chenodeoxycholate 7-alpha/beta dehydroxylation pathway (BAICDH2)
   3-dehydro-Chenodeoxycholoyl-CoA + NAD+ <-> 3-dehydro-delta-4-Chenodeoxycholoyl-CoA + H+ + NADH  (cytosol)
   Genes: 428127.7.1629_11.peg or 428127.7.1630_12.peg

4. NADP(H)-dependent delta4-cholenoyl-CoA oxidoreductase, chenodeoxycholate 7-alpha/beta dehydroxylation pathway (BAICDH5)
   3-dehydro-Chenodeoxycholoyl-CoA + NADP+ <-> 3-dehydro-delta-4-Chenodeoxycholoyl-CoA + H+ + NADPH  (cytosol)
   Genes: 428127.7.1629_11.peg or 428127.7.1630_12.peg

5. NAD(H)-dependent delta4-cholenoyl-CoA oxidoreductase, ursodeoxycholate 7-alpha/beta dehydroxylation pathway (BAICDH3)
   3-dehydro-Ursodeoxycholoyl-CoA + NAD+ <-> 3-dehydro-delta-4-Ursodeoxycholoyl-CoA + H+ + NADH  (cytosol)
   Genes: 428127.7.1629_11.peg or 428127.7.1630_12.peg

6. NADP(H)-dependent delta4-cholenoyl-CoA oxidoreductase, ursodeoxycholate 7-alpha/beta dehydroxylation pathway (BAICDH6)
   3-dehydro-Ursodeoxycholoyl-CoA + NADP+ <-> 3-dehydro-delta-4-Ursodeoxycholoyl-CoA + H+ + NADPH  (cytosol)
   Genes: 428127.7.1629_11.peg or 428127.7.1630_12.peg